# Fructose and mannose metabolism - Teichococcus cervicalis
KEGG pathway rcv00051
Organism: Teichococcus cervicalis (Prokaryotes > Bacteria > Alphaproteobacteria > Roseomonas)
Projected from a reference pathway through KEGG orthologs, so not all of it need apply to this organism.
Class: Metabolism > Carbohydrate metabolism

GDP-Man biosynthesis, Fru-6P => GDP-Man (module M01000, complete in this genome):
Step 1: D-Fructose 6-phosphate <=> D-Mannose 6-phosphate. D-Mannose 6-phosphate <=> D-Fructose 6-phosphate (R00772, EC 5.3.1.8). Catalysed by mannose-1-phosphate guanylyltransferase / mannose-6-phosphate isomerase: PFY06_08295.
Step 2: D-Mannose 6-phosphate <=> D-Mannose 1-phosphate (R01818, EC 5.4.2.8). Catalysed by phosphomannomutase: PFY06_14580.
Step 3: D-Mannose 1-phosphate => GDP-mannose. GTP + D-Mannose 1-phosphate <=> Diphosphate + GDP-mannose (R00885, EC 2.7.7.13). Catalysed by mannose-1-phosphate guanylyltransferase / mannose-6-phosphate isomerase: PFY06_08295.

Further reactions:
* D-Fructose => D-Fructose 6-phosphate. ATP + D-Fructose <=> ADP + D-Fructose 6-phosphate (R00760, EC 2.7.1.4). Catalysed by fructokinase: PFY06_01905.
* D-Fructose 6-phosphate => D-Fructose 1,6-bisphosphate. ATP + D-Fructose 6-phosphate <=> ADP + D-Fructose 1,6-bisphosphate (R00756, EC 2.7.1.11). Catalysed by 6-phosphofructokinase 2: PFY06_20985.
* D-Fructose 1,6-bisphosphate => D-Fructose 6-phosphate. D-Fructose 1,6-bisphosphate + H2O <=> D-Fructose 6-phosphate + Orthophosphate (R00762, EC 3.1.3.11). Catalysed by fructose-1,6-bisphosphatase II / sedoheptulose-1,7-bisphosphatase: glpX (PFY06_07325).
* D-Fructose 1,6-bisphosphate <=> D-Glyceraldehyde 3-phosphate. D-Fructose 1,6-bisphosphate <=> Glycerone phosphate + D-Glyceraldehyde 3-phosphate (R01068, EC 4.1.2.13). Catalysed by fructose-bisphosphate aldolase, class I: PFY06_11820.
* D-Glyceraldehyde 3-phosphate <=> Glycerone phosphate (R01015, EC 5.3.1.1). Catalysed by triosephosphate isomerase (TIM): tpiA (PFY06_09120).
* D-Fructose 1-phosphate <=> Glycerone phosphate + D-Glyceraldehyde (R02568, EC 4.1.2.13). Catalysed by fructose-bisphosphate aldolase, class I: PFY06_11820.
* D-Fructose 1-phosphate => D-Fructose 1,6-bisphosphate. ATP + D-Fructose 1-phosphate <=> ADP + D-Fructose 1,6-bisphosphate (R13203, EC 2.7.1.56). Catalysed by 1-phosphofructokinase: pfkB (PFY06_10190).
* D-Fructose => D-Fructose 1-phosphate. Protein N(pi)-phospho-L-histidine + D-Fructose <=> Protein histidine + D-Fructose 1-phosphate (R03232, EC 2.7.1.202). Catalysed by fructose PTS system EIIBC or EIIC component: PFY06_10185.
* D-Mannose => D-Mannose 6-phosphate. Protein N(pi)-phospho-L-histidine + D-Mannose <=> Protein histidine + D-Mannose 6-phosphate (R02630, EC 2.7.1.191). Catalysed by mannose PTS system EIIA component: PFY06_00470.
* D-Sorbitol => Sorbitol 6-phosphate. Protein N(pi)-phospho-L-histidine + D-Sorbitol <=> Protein histidine + Sorbitol 6-phosphate (R05820, EC 2.7.1.198). Catalysed by glucitol/sorbitol PTS system EIIA component: PFY06_20785; glucitol/sorbitol PTS system EIIB component: PFY06_20790; glucitol/sorbitol PTS system EIIC component: PFY06_20795.
* L-Fuculose 1-phosphate => (S)-Lactaldehyde + Glycerone phosphate. L-Fuculose 1-phosphate <=> Glycerone phosphate + (S)-Lactaldehyde (R02262, EC 4.1.2.17). Catalysed by L-fuculose-phosphate aldolase: PFY06_19305.
* D-Allose 6-phosphate <=> D-Allulose 6-phosphate (R09030, EC 5.3.1.6). Catalysed by ribose 5-phosphate isomerase B: rpiB (PFY06_06985).
* L-Fucose => L-Fucono-1,5-lactone. L-Fucose + NAD+ <=> L-Fucono-1,5-lactone + NADH + H+ (R08926, EC 1.1.1.122). Catalysed by D-threo-aldose 1-dehydrogenase: PFY06_11340.
* L-Fucono-1,5-lactone => L-Fuconate. L-Fucono-1,5-lactone + H2O <=> L-Fuconate (R10689, EC 3.1.1.120). Catalysed by L-fucono-1,5-lactonase: PFY06_17925.
* 2-Dehydro-3-deoxy-L-fuconate => 2,4-Diketo-3-deoxy-L-fuconate. 2-Dehydro-3-deoxy-L-fuconate + NAD+ <=> 2,4-Diketo-3-deoxy-L-fuconate + NADH + H+ (R10690, EC 1.1.1.434). Catalysed by 2-dehydro-3-deoxy-L-fuconate 4-dehydrogenase: PFY06_14005.

Modules complete in this genome:
* GDP-Man biosynthesis, Fru-6P => GDP-Man (M01000)
